A KEGG organism pathway
Organism: Lactobacillus iners (Prokaryotes > Bacteria > Bacilli > Lactobacillus)
Projected from a reference pathway through KEGG orthologs, so not all of it need apply to this organism.

Reaction sequence 1
(1) Acetyl-CoA <=> Acetyl phosphate. Acetyl-CoA + Orthophosphate <=> CoA + Acetyl phosphate (R00230, EC 2.3.1.8). Catalysed by phosphate acetyltransferase: pta (GYK47_03575).
(2) Acetyl phosphate <=> Acetate. ATP + Acetate <=> ADP + Acetyl phosphate (R00315, EC 2.7.2.1). Catalysed by acetate kinase: GYK47_03630.

Further reactions
Phosphoenolpyruvate => Pyruvate. ATP + Pyruvate <=> ADP + Phosphoenolpyruvate (R00200, EC 2.7.1.40). Catalysed by pyruvate kinase: pyk (GYK47_02245).
Acetyl-CoA => Acetoacetyl-CoA. 2 Acetyl-CoA <=> CoA + Acetoacetyl-CoA (R00238, EC 2.3.1.9). Catalysed by acetyl-CoA C-acetyltransferase: GYK47_00365.
Phosphoenolpyruvate => Pyruvate. Nucleoside triphosphate + Pyruvate <=> NDP + Phosphoenolpyruvate (R02320, EC 2.7.1.40). Catalysed by pyruvate kinase: pyk.
(S)-Lactate <=> Pyruvate. (S)-Lactate + NAD+ <=> Pyruvate + NADH + H+ (R00703, EC 1.1.1.27). Catalysed by L-lactate dehydrogenase: GYK47_06415, GYK47_00385.
Acetaldehyde <=> Acetyl-CoA. Acetaldehyde + CoA + NAD+ <=> Acetyl-CoA + NADH + H+ (R00228, EC 1.2.1.10). Catalysed by acetaldehyde dehydrogenase / alcohol dehydrogenase: adhE (GYK47_03635).
Ethanol <=> Acetaldehyde. Ethanol + NAD+ <=> Acetaldehyde + NADH + H+ (R00754, EC 1.1.1.1). Catalysed by acetaldehyde dehydrogenase / alcohol dehydrogenase: adhE.

The pathway described above: Pyruvate metabolism - Lactobacillus iners
KEGG pathway lid00620
Class: Metabolism > Carbohydrate metabolism

Modules complete in this genome
Phosphate acetyltransferase-acetate kinase pathway, acetyl-CoA => acetate (M00579)
